One subsystem of 10093 (GEMsforTrophicLevels), a genome-scale metabolic model of Mus pahari: 68 reactions and 51 genes.

reaction | equation | compartment | EC | gene rule | PMID
HMR_0457 | ATP + glycerate → 3-phospho-D-glycerate + ADP + H+ | cytosol | 2.7.1.31 | Glyctk | 16753811, 216417, 2537226, 6252205
HMR_3839 | 3-phospho-D-glycerate + NAD+ ⇌ 3-phosphonooxypyruvate + H+ + NADH | cytosol | 1.1.1.95 | Phgdh or Ubac2 | 14645240
HMR_3841 | 3-phosphonooxypyruvate + glutamate ⇌ 3-phosphoserine + AKG | cytosol | 2.6.1.52 | Psat1 | 12633500, 6089514
HMR_3843 | 3-phosphoserine + H2O → Pi + serine | cytosol | 3.1.3.3 | Vps29 or Psph | 4307821
HMR_3845 | serine + THF ⇌ 5,10-methylene-THF + glycine + H2O | cytosol | 2.1.2.1 | Shmt1 | 10762066, 6821365, 8505317
HMR_3901 | glycine + SAM → H+ + SAH + sarcosine | cytosol | 2.1.1.20 | LOC110335591 | 9597750
N, N-Dimethylglycine:Electron-Transfer Flavoprotein Oxidoreductase (Demethylating) | formaldehyde + H+ + NADPH + sarcosine ⇌ dimethylglycine + H2O + NADP+ | cytosol | 1.5.8.4 | Dmgdh or Pdpr | -
HMR_4582 | arginine + glycine ⇌ guanidinoacetate + ornithine | cytosol | 2.1.4.1 | Gatm | 15465786, 9148748
Formation of Hexanoyl-Glycine | glycine + hexanoyl-CoA → CoA + H+ + Hexanoyl-Glycine | cytosol | 2.3.1.13 | LOC110334444 | 500826, 8283379, 22133302, 8725270
Formation of Suberyl-Glycine | glycine + Suberyl Coenzyme A → CoA + H+ + Suberyl-Glycine | cytosol | 2.3.1.13 | LOC110334444 | 2775902, 947635
L-allo-threonine acetaldehyde-lyase (glycine-forming) | L-Allothreonine ⇌ acetaldehyde + glycine | cytosol | 4.1.2.48, 4.1.2.49 | - | -
HMR_3883 | serine → H+ + NH3 + pyruvate | cytosol | 4.3.1.17, 4.3.1.19 | Srr or Sdsl or Sds | 4433562
HMR_4198 | pyruvate + serine → alanine + hydroxypyruvate | cytosol | 2.6.1.51 | Agxt | 10347152, 6469715
HMR_4199 | H2O + N-acetyl-L-alanine ⇌ acetate + alanine | cytosol | 3.5.1.14 | LOC110327471 | 9518469
HMR_4937 | alanine + GSH ⇌ cys-gly + gamma-L-glutamyl-L-alanine | cytosol | 2.3.2.2 | Ggt6 or Ggt7 or Ggt1 or Ggt5 | 7892271
HMR_4466 | hydroxypyruvate → 2-hydroxy-3-oxopropanoate | cytosol | 5.3.1.22 | Hyi | -
HMR_4200 | serine → dehydroalanine + H2O | cytosol | 4.3.1.17, 4.3.1.19 | Srr or Sdsl or Sds | 4433562
HMR_3974 | dehydroalanine + H2O → H+ + NH3 + pyruvate | cytosol | 4.3.1.17, 4.3.1.19 | Srr or Sdsl or Sds | 15618015, 4156834
HMR_0460 | ATP + glycerate → 3-phospho-D-glycerate + ADP + H+ | mitochondria | 2.7.1.31 | Glyctk | 16753811, 216417, 2537226, 6252205
HMR_3750 | CoA + H+ + isobutyrylglycine ⇌ glycine + isobutyryl-CoA | mitochondria | 2.3.1.13 | LOC110334444 | 3707752
HMR_3771 | CoA + H+ + isovalerylglycine ⇌ glycine + isovaleryl-CoA | mitochondria | 2.3.1.13 | LOC110334444 | 3707752
HMR_3772 | 3-methylcrotonoylglycine + CoA + H+ ⇌ 3-methylcrotonyl-CoA + glycine | mitochondria | 2.3.1.13 | LOC110334444 | 657530, 11406611
HMR_3770 | 3-methylcrotonyl-CoA + FADH2 ⇌ FAD + isovaleryl-CoA | mitochondria | 1.3.8.5 | Acadsb | -
HMR_3782 | 2-methylbutyryl-CoA + glycine ⇌ 2-methylbutyrylglycine + CoA + H+ | mitochondria | 2.3.1.13 | LOC110334444 | 3707752
HMR_3847 | CoA + L-2-amino-3-oxobutanoic acid ⇌ acetyl-CoA + glycine | mitochondria | 2.3.1.29 | MGP_PahariEiJ_G0020003 | -
HMR_3794 | CoA + H+ + N-acetyl-L-alanine ⇌ acetyl-CoA + alanine | mitochondria | 2.3.1.1 | Nags | 12594532, 12459178
Acetylation of Glycine | acetyl-CoA + glycine → CoA + H+ + Acetyl-Glycine | mitochondria | - | - | 24816252
Acetylation of Threonine | acetyl-CoA + threonine → CoA + H+ + Acetyl-Threonine | mitochondria | - | - | 24816252
Acetylation of Homoserine | acetyl-CoA + homoserine → CoA + H+ + Acetylhomoserine | mitochondria | - | - | 24816252
HMR_4788 | alanine + glyoxalate → glycine + pyruvate | mitochondria | 2.6.1.44 | Agxt2 or Agxt | -
HMR_3939 | 2-amino-3-oxoadipate + CoA ⇌ glycine + succinyl-CoA | mitochondria | 2.3.1.37 | Alas1 or Cpne7 or Alas2 | 7592562
HMR_4742 | glycine + H+ + succinyl-CoA → 5-aminolevulinate + CO2 + CoA | mitochondria | 2.3.1.37 | Alas1 or Cpne7 or Alas2 | 7592562
HMR_4792 | 5,10-methylene-THF + glycine + H2O ⇌ serine + THF | mitochondria | 2.1.2.1 | Shmt2 | 10762066, 6821365, 8505317
HMR_8434 | S-aminomethyldihydrolipoamide + THF → 5,10-methylene-THF + dihydrolipoamide + H+ + NH3 | mitochondria | 1.8.1.4, 2.1.2.10 | Gldc and Amt and Gcsh and Dld | -
HMR_6409 | H+ + lipoamide + NADH ⇌ dihydrolipoamide + NAD+ | mitochondria | 1.8.1.4, 2.1.2.10 | Gldc and Amt and Gcsh and Dld | 2643922
HMR_8436 | S-aminomethyldihydrolipoylprotein + THF → 5,10-methylene-THF + dihydrolipoylprotein + H+ + NH3 | mitochondria | 1.8.1.4, 2.1.2.10 | Gldc and Amt and Gcsh and Dld | -
HMR_8437 | H+ + lipoylprotein + NADH ⇌ dihydrolipoylprotein + NAD+ | mitochondria | 1.8.1.4, 2.1.2.10 | Gldc and Amt and Gcsh and Dld | -
HMR_8433 | glycine + H+ + lipoamide → CO2 + S-aminomethyldihydrolipoamide | mitochondria | 1.8.1.4, 2.1.2.10 | Gldc and Amt and Gcsh and Dld | -
HMR_8435 | glycine + H+ + lipoylprotein → CO2 + S-aminomethyldihydrolipoylprotein | mitochondria | 1.4.4.2 | Gldc and Amt and Gcsh and Dld | -
Formation of Propionyl-Glycine | glycine + propanoyl-CoA ⇌ CoA + H+ + Propionyl-Glycine | mitochondria | 2.3.1.13 | LOC110334444 | -
Formation of Tiglylglycine | glycine + tiglyl-CoA ⇌ CoA + H+ + Tiglyl Glycine | mitochondria | 2.3.1.13 | LOC110334444 | -
HMR_3752 | FADH2 + methacrylyl-CoA ⇌ FAD + isobutyryl-CoA | mitochondria | 1.3.8.5 | Acadsb | -
HMR_3784 | 2-methylbutyryl-CoA + FAD ⇌ FADH2 + tiglyl-CoA | mitochondria | 1.3.8.5 | Acadsb | -
HMR_3849 | H2O + O2 + sarcosine → formaldehyde + glycine + H2O2 | peroxisome | 1.5.3.1, 1.5.99.1 | Pipox or Sardh | -
HMR_4789 | glycine + H2O + O2 → glyoxalate + H+ + H2O2 + NH3 | peroxisome | 1.4.3.3 | Dao | -
HMR_4791 | alanine + glyoxalate → glycine + pyruvate | peroxisome | 2.6.1.44 | Agxt | -
HMR_4467 | pyruvate + serine → alanine + hydroxypyruvate | peroxisome | 2.6.1.51 | Agxt | -
HMR_3852 | aminoacetone + H2O + O2 → H+ + H2O2 + methylglyoxal + NH3 | cytosol | 1.4.3.21 | Aoc3 | -
HMR_3856 | H+ + methylglyoxal + NADH → D-lactaldehyde + NAD+ | cytosol | 1.1.1.79, 1.1.1.81 | Grhpr | -
HMR_3860 | H+ + L-2-amino-3-oxobutanoic acid → aminoacetone + CO2 | mitochondria | - | - | -
HMR_4584 | ATP + creatine ⇌ ADP + creatine-phosphate + H+ | cytosol | 2.7.3.2 | Ckmt2 or Ckm or Ckmt1a or Ckb | -
HMR_4696 | choline + NAD+ → betaine_aldehyde + H+ + NADH | cytosol | 1.1.99.1 | Chdh | -
HMR_4697 | betaine_aldehyde + H2O + NAD+ → betaine + 2 H+ + NADH | cytosol | 1.2.1.8 | Aldh7a1 | 10505788, 7646513
HMR_4699 | betaine + homocysteine → dimethylglycine + methionine | cytosol | 2.1.1.5 | Bhmt | -
HMR_4698 | betaine_aldehyde + H2O + NADP+ → betaine + 2 H+ + NADPH | cytosol | 1.2.1.8 | Aldh7a1 | 10505788, 7646513
HMR_8439 | dimethylglycine + FAD + H2O → FADH2 + formaldehyde + sarcosine | mitochondria | 1.5.8.4 | Dmgdh | -
HMR_8441 | choline + FAD → betaine_aldehyde + FADH2 | mitochondria | 1.1.99.1 | Chdh | -
HMR_8440 | betaine_aldehyde + H2O + NAD+ → betaine + 2 H+ + NADH | mitochondria | 1.2.1.8 | Aldh7a1 | -
HMR_9718 | ATP + homoserine → ADP + H+ + O-phospho-L-homoserine | cytosol | 2.7.1.39 | - | -
HMR_9486 | H2O + O-phospho-L-homoserine → Pi + threonine | cytosol | 4.2.3.1 | Thnsl1 | -
HMR_4284 | threonine → acetaldehyde + glycine | cytosol | - | - | -
HMR_4348 | threonine → 2-oxobutyrate + H+ + NH3 | cytosol | 4.3.1.19 | Sdsl or Sds | -
HMR_8442 | 2-oxobutyrate + CoA + NAD+ → CO2 + NADH + propanoyl-CoA | cytosol | 1.2.7.2 | - | -
L-threonine:NAD+ oxidoreductase | NAD+ + threonine ⇌ H+ + NADH + L-2-amino-3-oxobutanoic acid | cytosol | 1.1.1.103 | - | -
HMR_5392 | 6 ATP + 6 glutamate + THF → 6 ADP + 6 H+ + 6 Pi + THF-hexaglutamate | cytosol | 6.3.2.17 | Fpgs | 16859665, 2645826, 2695555, 7027025, 7142207
HMR_5393 | 6 H2O + THF-hexaglutamate → 6 glutamate + THF | cytosol | 3.4.19.9 | Ggh | 12909365, 16859665
HMR_7702 | glyoxalate + H+ + NADPH ⇌ glycolate + NADP+ | cytosol | 1.1.1.79, 1.1.1.81 | Grhpr | -
HMR_7703 | glycolate + O2 → glyoxalate + H2O2 | cytosol | 1.1.3.15 | Hao1 or Hao2 | -

Subsystem: Glycine, serine and threonine metabolism